Organism: Homo sapiens
Evidence: text mining, prediction, high-throughput screens or automatic expansion of pathway diagrams; not curated as such by hand

Text-mined or predicted regulation:
Transcription factors without a cited paper, each regulates transcription of [this gene product]: CTCF, PRDM14, TFAP2C [PAZAR, DoRothEA confidence D]; MBD2, PBX3 [ReMap, DoRothEA confidence D]; MYC [ENCODE-proximal]

Target: FSCN2
Identifier: O14926
Protein name: Fascin-2